Heme O biosynthesis in Thauera terpenica 58Eu

Class: Porphyrin-containing compound metabolism. Proteins placed by automatic annotation (unreviewed entries).

Sub-pathway: heme O from protoheme
Step 1 of 1: heme o synthase (EC 2.5.1.141). Genes: ctaB (M622_03895, T0AR29)
  heme b + (2E,6E)-farnesyl diphosphate + H2O = Fe(II)-heme o + diphosphate [RHEA:28070]
